Organism: Rhinocladiella mackenziei CBS 650.93. Proteins placed by automatic annotation (unreviewed entries).

Sub-pathway: L-glutamate 5-semialdehyde from L-glutamate
Step 2 of 2: glutamate-5-semialdehyde dehydrogenase (EC 1.2.1.41). Genes: Z518_09972 (A0A0D2FFY8)
  L-glutamate 5-semialdehyde + phosphate + NADP(+) = L-glutamyl 5-phosphate + NADPH + H(+) [RHEA:19541]

Sub-pathway: L-glutamate 5-semialdehyde from L-ornithine
Step 1 of 1: ornithine aminotransferase (EC 2.6.1.13). Genes: Z518_10449 (A0A0D2IUA0)
  a 2-oxocarboxylate + L-ornithine = L-glutamate 5-semialdehyde + an L-alpha-amino acid [RHEA:13877]

Sub-pathway: L-proline from L-glutamate 5-semialdehyde
Step 1 of 1: pyrroline-5-carboxylate reductase (EC 1.5.1.2). Genes: Z518_04009 (A0A0D2JAA3)
  L-proline + NADP(+) = (S)-1-pyrroline-5-carboxylate + NADPH + 2 H(+) [RHEA:14109]

Pathway: L-proline biosynthesis (amino-acid biosynthesis) in Rhinocladiella mackenziei CBS 650.93.
